EMBL GEMs Methylomonas methanica MC09: genome-scale metabolic model of Methylomonas methanica MC09
Built automatically with CarveMe from the RefSeq genome (Machado et al. 2018, PMID 30192979).

The model has 1425 reactions, 1080 metabolites and 756 genes. Metabolites by compartment: cytosol 769, periplasm 182, extracellular space 129.
The model file names no subsystems; reactions are grouped by the subsystem or pathway that their identifiers have in BiGG, VMH, KEGG or MetaCyc, so a group may be only a fragment of its pathway.

Subsystems (reactions, genes):
- Glycerophospholipid metabolism: 140, 16
- Cofactor and Prosthetic Group Biosynthesis: 137, 124
- Exchange and demand reactions: 132, 0
- Transport, Inner Membrane: 92, 26
- Nucleotide Salvage Pathway: 91, 64
- Cell Envelope Biosynthesis: 90, 37
- Transport, Outer Membrane Porin: 66, 3
- Alternate Carbon Metabolism: 54, 48
- Lipopolysaccharide Biosynthesis / Recycling: 50, 25
- Transport: 40, 40
- Arginine and proline metabolism: 31, 29
- Inorganic Ion Transport and Metabolism: 30, 22
- Membrane Lipid Metabolism: 28, 14
- Murein Recycling: 24, 20
- Glycolysis / Gluconeogenesis: 24, 29
- Oxidative Phosphorylation: 24, 37
- Transport, extracellular: 23, 12
- Purine and Pyrimidine Biosynthesis: 21, 23
- Tyrosine, Tryptophan, and Phenylalanine Metabolism: 20, 23
- Transport, Outer Membrane: 18, 5
- Valine, leucine, and isoleucine metabolism: 16, 14
- Methionine Metabolism: 15, 11
- Cysteine Metabolism: 12, 18
- Pentose phosphate pathway: 12, 19
- Murein Biosynthesis: 12, 9
- Threonine and Lysine Metabolism: 11, 13
- Citric Acid Cycle: 10, 12
- Folate Metabolism: 10, 10
- Histidine metabolism: 10, 15
- Pyruvate metabolism: 9, 8
- Reactions with no subsystem: 9, 8
- Glycine and Serine Metabolism: 9, 10
- Nitrogen metabolism: 8, 7
- Alanine and Aspartate Metabolism: 6, 13
- Lysine metabolism: 6, 5
- Vitamins and Cofactor Biosynthesis: 6, 4
- Aromatic Compounds Degradation, B Ketoadipate pathway: 5, 1
- Energy Metabolism: 5, 5
- Fatty Acid Metabolism: 5, 1
- NAD Metabolism: 5, 3
- Methylglyoxal Metabolism: 4, 4
- 4 hydroxyphenylacetate catabolism: 4, 2
- Glutamate metabolism: 4, 5
- Central Metabolism: 4, 3
- Anaplerotic Reactions: 4, 5
- Tyrosine metabolism: 3, 1
- Amino Acid Metabolism: 3, 4
- Putative Transporters: 3, 1
- Pyrimidine metabolism: 3, 2
- Folate biosynthesis: 3, 3
- Glycine, serine and threonine metabolism: 3, 2
- Carbohydrates and related molecules: 3, 1
- Glycine, serine, alanine, and threonine metabolism: 3, 3
- Amino acids and related molecules: 3, 1
- Purine synthesis: 2, 1
- TCA cycle: 2, 1
- Sulfur metabolism: 2, 3
- Aromatic Compound degradation: 2, 0
- Membrane bioenergetics: 2, 1
- Purine metabolism: 2, 0
- Other Amino Acid Metabolism: 2, 1
- Riboflavin metabolism: 2, 2
- Glyoxylate and dicarboxylate metabolism: 2, 2
- Glutathione metabolism: 2, 2
- Biomass and maintenance functions: 2, 4
- Gluconeogenesis: 2, 2
- Respiration: 2, 2
- Glycogen and sucrose metabolism: 2, 2
- Urea cycle and metabolism of amino groups: 1, 0
- Aminosugars metabolism: 1, 0
- Coenzymes and prosthetic groups: 1, 1
- IMP Biosynthesis: 1, 2
- Stickland Reaction: 1, 1
- Redox Metabolism: 1, 1
- Cellulose Metabolism: 1, 1
- Pyrimidine catabolism: 1, 1
- Methane metabolism: 1, 4
- One carbon pool by folate: 1, 0
- Membrane Metabolism: 1, 0
- Glyoxylate Metabolism: 1, 0
- Butanoate metabolism: 1, 3
- Citrate cycle (TCA cycle): 1, 1
- Anaplerotic Pathway: 1, 0
- Starch and sucrose metabolism: 1, 1
- Nucleotide Metabolism: 1, 1
- Polyprenyl Metabolism: 1, 1
- Wood Ljungadhl Pathway: 1, 0
- Other: 1, 0
- Nitrite metabolism: 1, 1
- Starch metabolism: 1, 1
- Nucleotides: 1, 2
- Fructose and mannose metabolism: 1, 1
- Secondary transporters: 1, 0
- Alanine, aspartate and glutamate metabolism: 1, 1
- FUM transport: 1, 0
- Phosphate and sulfur: 1, 1
- Lipopolysaccharide biosynthesis: 1, 0
- Cofactor and Prosthetic Group Metabolism: 1, 2
- Tryptophan metabolism: 1, 2
- Aminosugar metabolism: 1, 1
- UREA CYCLE: 1, 7
- Transport, ABC system: 1, 5

Biomass reaction Biomass reaction: 0.000215957 10-Formyltetrahydrofolate + 0.497466 L-Alanine + 0.000215957 S-Adenosyl-L-methionine + 0.286451 L-Arginine + 0.233442 L-Asparagine + 0.233442 L-Aspartate + 52.4155 ATP + 0.00504062 Calcium + 0.00504062 Chloride + 0.000557809 Coenzyme A + 9.68419e-05 Co2+ + 0.129292 CTP + 0.000686609 Cu2+ + 0.0886878 L-Cysteine + 0.0253397 DATP + 0.0261638 DCTP + 0.0261638 DGTP + 0.0253397 DTTP + 0.000215957 Flavin adenine dinucleotide oxidized + 0.00650293 Fe2+ + 0.00756142 Fe3+ + 0.254849 L-Glutamine + 0.254849 L-Glutamate + 0.59329 Glycine + 0.208303 GTP + 47.0666 H2O + 0.0917461 L-Histidine + 0.281354 L-Isoleucine + 0.189029 Potassium + 0.436303 L-Leucine + 0.332324 L-Lysine + 0.148832 L-Methionine + 0.00840103 Magnesium + 0.000215957 5,10-Methylenetetrahydrofolate + 0.000669178 Mn2+ + 9.68419e-05 Menaquinol 8 + 0.00177318 Nicotinamide adenine dinucleotide + 0.000432883 Nicotinamide adenine dinucleotide phosphate + 0.179414 L-Phenylalanine + 0.214074 L-Proline + 0.000215957 Pyridoxal 5'-phosphate + 0.000215957 Riboflavin + 0.208977 L-Serine + 0.004201 Sulfate + 0.000215957 5,6,7,8-Tetrahydrofolate + 0.000215957 Thiamine diphosphate + 0.245675 L-Threonine + 0.0550478 L-Tryptophan + 0.133541 L-Tyrosine + 0.0968419 Undecaprenyl-diphospho-N-acetylmuramoyl-(N-acetylglucosamine)-L-ala-D-glu-meso-2,6-diaminopimeloyl-D-ala-D-ala + 0.139553 UTP + 0.409798 L-Valine + 0.000330231 Zinc => 52.2462 ADP + 52.2462 H+ + 52.242 Phosphate + 0.749462 Diphosphate